FGF2: predicted functional interactions
Reactome functional interaction network. Organism: Homo sapiens.

- FGF2 has a predicted functional interaction (classifier score) with CD44 (0.91).